L-Cysteine Degradation (SMP0502845)

Organism: Trabulsiella guamensis ATCC 49490
Category: Metabolite Pathway / Metabolic
Propagated by homology from SMP0002122

Description
The degradation of cysteine starts with L-cysteine reacting with l-cysteine desulfhydrase resulting in the release of a hydrogen sulfide, a hydrogen ion and a a 2-aminoprop-2-enoate. The latter compound in turn reacts spontaneously to form a 2-iminopropanoate. This compound in turn reacts spontaneously with water and a hydrogen ion resulting in the release of ammonium and pyruvate.

Proteins
2-amino-3-ketobutyrate coenzyme A ligase

Genes in the diagram
kbl

Compounds and other labels in the diagram
2-aminoprop-2-enoate; 2-iminopropanoate; Ammonium; Hydrogen Ion; Hydrogen sulfide; L-Cysteine; Pyruvic acid; Water

Reactions among these elements
1. 2-aminoprop-2-enoate => 2-iminopropanoate
2. 2-iminopropanoate + Water + Hydrogen Ion => Ammonium + Pyruvic acid